# Arginine biosynthesis - Caldicellulosiruptor obsidiansis
KEGG pathway cob00220
Organism: Caldicellulosiruptor obsidiansis (Prokaryotes > Bacteria > other Bacillota > Caldicellulosiruptor)
The steps and any description are KEGG's general ones. This genome's genes are matched to them by orthology.
Class: Metabolism > Amino acid metabolism

Arginine biosynthesis, ornithine => arginine (module M00844, complete in this genome)
Step 1: Carbamoyl phosphate + L-Ornithine => L-Citrulline. Carbamoyl phosphate + L-Ornithine <=> Orthophosphate + L-Citrulline (R01398, EC 2.1.3.3). Catalysed by ornithine carbamoyltransferase: COB47_1012.
Step 2: L-Citrulline + L-Aspartate => N-(L-Arginino)succinate. ATP + L-Citrulline + L-Aspartate <=> AMP + Diphosphate + N-(L-Arginino)succinate (R01954, EC 6.3.4.5). Catalysed by argininosuccinate synthase: COB47_1307.
Step 3: N-(L-Arginino)succinate => L-Arginine + Fumarate. N-(L-Arginino)succinate <=> Fumarate + L-Arginine (R01086, EC 4.3.2.1). Catalysed by argininosuccinate lyase: COB47_1308.

Arginine biosynthesis, glutamate => acetylcitrulline => arginine (module M00845, partly present)
Step 1: L-Glutamate => N-Acetyl-L-glutamate. Reaction R00259. No gene is listed for this step.
Step 2: N-Acetyl-L-glutamate => N-Acetyl-L-glutamate 5-phosphate. ATP + N-Acetyl-L-glutamate <=> ADP + N-Acetyl-L-glutamate 5-phosphate (R02649, EC 2.7.2.8). Catalysed by acetylglutamate kinase: COB47_1447.
Step 3: N-Acetyl-L-glutamate 5-phosphate => N-Acetyl-L-glutamate 5-semialdehyde. N-Acetyl-L-glutamate 5-semialdehyde + Orthophosphate + NADP+ <=> N-Acetyl-L-glutamate 5-phosphate + NADPH + H+ (R03443, EC 1.2.1.38). Catalysed by N-acetyl-gamma-glutamyl-phosphate reductase: COB47_1446.
Step 4: N-Acetyl-L-glutamate 5-semialdehyde => N-Acetylornithine. N-Acetylornithine + 2-Oxoglutarate <=> N-Acetyl-L-glutamate 5-semialdehyde + L-Glutamate (R02283, EC 2.6.1.11). Catalysed by acetylornithine/N-succinyldiaminopimelate aminotransferase: COB47_1649.
Step 5: N-Acetylornithine + Carbamoyl phosphate => N-Acetyl-L-citrulline. Reaction R07245. No gene is listed for this step.
Step 6: N-Acetyl-L-citrulline => L-Citrulline. Reaction R09107. No gene is listed for this step.
Step 7: L-Citrulline + L-Aspartate => N-(L-Arginino)succinate. Reaction R01954 (COB47_1307), as in step 2 of module M00844.
Step 8: N-(L-Arginino)succinate => L-Arginine + Fumarate. Reaction R01086 (COB47_1308), as in step 3 of module M00844.

Ornithine-ammonia cycle (module M00978, partly present)
Step 1: Ammonia => L-Glutamine. ATP + L-Glutamate + Ammonia <=> ADP + Orthophosphate + L-Glutamine (R00253, EC 6.3.1.2). Catalysed by glutamine synthetase: COB47_0599.
Step 2: L-Glutamine => Carbamoyl phosphate. 2 ATP + L-Glutamine + HCO3- + H2O <=> 2 ADP + Orthophosphate + L-Glutamate + Carbamoyl phosphate (R00575, EC 6.3.5.5). Catalysed by carbamoyl-phosphate synthase large subunit: COB47_1013, COB47_1175; carbamoyl-phosphate synthase small subunit: COB47_1014.
Step 3: Carbamoyl phosphate => L-Citrulline. Reaction R01398 (COB47_1012), as in step 1 of module M00844.
Step 4: L-Citrulline => N-(L-Arginino)succinate. Reaction R01954 (COB47_1307), as in step 2 of module M00844.
Step 5: N-(L-Arginino)succinate => L-Arginine. Reaction R01086 (COB47_1308), as in step 3 of module M00844.
Step 6: L-Arginine => CO2 + Ammonia. Reaction R13308. No gene is listed for this step.

Further reactions
L-Glutamine => Ammonia. L-Glutamine + H2O <=> L-Glutamate + Ammonia (R00256, EC 3.5.1.2, 6.3.5.5). Catalysed by carbamoyl-phosphate synthase large subunit: COB47_1013, COB47_1175; carbamoyl-phosphate synthase small subunit: COB47_1014; phosphoribosylformylglycinamidine synthase subunit PurQ / glutaminase: COB47_1104.
2-Oxoglutarate => L-Glutamate. L-Aspartate + 2-Oxoglutarate <=> Oxaloacetate + L-Glutamate (R00355, EC 2.6.1.1). Catalysed by aspartate aminotransferase: COB47_1405.

Modules complete in this genome
Arginine biosynthesis, ornithine => arginine (M00844)
